Archaeal ribosomal proteins in Thermobacillus composti KWC4

Genome GCF_000227705.2 (Bacilli); 2 of 33 orthologous groups present.

- Rpl7Ae, Ribosomal protein L7Ae (RNA K-turn-binding protein) (COG1358): THECO_RS01315 (WP_015253281.1, 76 aa), THECO_RS10020 (WP_157373709.1, 110 aa)
- RPL14A, Ribosomal protein L14E/L6E/L27E (COG2163): THECO_RS01470 (WP_015253311.1, 93 aa)
Not found in this genome: RPP1A (COG2058), RPL13 (COG4352), RPL15A (COG1632), RPL18A (COG1727), RPL19A (COG2147), RPL20A (COG2157), RPL21A (COG2139), RPL24A (COG2075), RPL30E (COG1911), RPL31A (COG2097), Rpl32e (COG1717), RPL34A (COG2174), Rpl35A (COG2451), RPL43A (COG1997), RPL37A (COG2126), RPL39 (COG2167), RPL40A (COG1552), RPL42A (COG1631), RPS3A (COG1890), RPS4A (COG1471), RPS6A (COG2125), RPS8A (COG2007), RPS17A (COG1383), RPS19A (COG2238), RPS24A (COG2004), RPS25 (COG4901), RPS26B (COG4830), RPS27ae (COG1998), RPS27A (COG2051), RPS28A (COG2053), RPS30 (COG4919)
